Organism: Zoysia japonica ssp. nagirizaki
Source: MapMan bin assignment (PLAZA 5.0)

Genes assigned to this bin (2):
- Zjn_sc00024.1.g01030.1.sm.mkhc
- Zjn_sc00016.1.g04080.1.sm.mkhc

MapMan bin: Protein homeostasis > ubiquitin-proteasome system > ubiquitin-fold protein conjugation > ubiquitin conjugation (ubiquitylation) > ubiquitin-ligase E3 activities > RING-domain E3 ligase activities > RING-H2-class ligase activities > ubiquitin protein ligase (RFI2)
Identifier: 19.2.2.1.4.3.3.6
Parent bin: Protein homeostasis > ubiquitin-proteasome system > ubiquitin-fold protein conjugation > ubiquitin conjugation (ubiquitylation) > ubiquitin-ligase E3 activities > RING-domain E3 ligase activities > RING-H2-class ligase activities
